# Aminoacyl-tRNA biosynthesis - Marinagarivorans cellulosilyticus
KEGG pathway marq00970
Organism: Marinagarivorans cellulosilyticus (Prokaryotes > Bacteria > other Gammaproteobacteria > Marinagarivorans)
Derived from the reference map by orthology, which does not show that the pathway is active here.
Only part of this genome's gene assignments is listed here.
Class: Genetic Information Processing > Translation

Reactions:
* L-Tyrosine => L-Tyrosyl-tRNA(Tyr). ATP + L-Tyrosine + tRNA(Tyr) <=> AMP + Diphosphate + L-Tyrosyl-tRNA(Tyr) (R02918, EC 6.1.1.1). Catalysed by tyrosyl-tRNA synthetase: MARGE09_P1491.
* L-Alanine => L-Alanyl-tRNA. ATP + L-Alanine + tRNA(Ala) <=> AMP + Diphosphate + L-Alanyl-tRNA (R03038, EC 6.1.1.7). Catalysed by alanyl-tRNA synthetase: MARGE09_P2442.
* L-Arginine => L-Arginyl-tRNA(Arg). ATP + L-Arginine + tRNA(Arg) <=> AMP + Diphosphate + L-Arginyl-tRNA(Arg) (R03646, EC 6.1.1.19). Catalysed by arginyl-tRNA synthetase: MARGE09_P0756.
* L-Asparaginyl-tRNA(Asn) => L-Aspartyl-tRNA(Asn). L-Asparaginyl-tRNA(Asn) + L-Glutamate + Orthophosphate + ADP <=> L-Aspartyl-tRNA(Asn) + L-Glutamine + ATP + H2O (R04212, EC 6.3.5.6). Catalysed by aspartyl-tRNA(Asn)/glutamyl-tRNA(Gln) amidotransferase subunit A: MARGE09_P1850; aspartyl-tRNA(Asn)/glutamyl-tRNA(Gln) amidotransferase subunit B: MARGE09_P1849; aspartyl-tRNA(Asn)/glutamyl-tRNA(Gln) amidotransferase subunit C: MARGE09_P1851.
* L-Cysteine => L-Cysteinyl-tRNA(Cys). ATP + L-Cysteine + tRNA(Cys) <=> AMP + Diphosphate + L-Cysteinyl-tRNA(Cys) (R03650, EC 6.1.1.16). Catalysed by cysteinyl-tRNA synthetase: MARGE09_P2713.
* L-Glutamine => Glutaminyl-tRNA. ATP + L-Glutamine + tRNA(Gln) <=> AMP + Diphosphate + Glutaminyl-tRNA (R03652, EC 6.1.1.18). Catalysed by glutaminyl-tRNA synthetase: MARGE09_P2712.
* Glutaminyl-tRNA => L-Glutamyl-tRNA(Gln). Glutaminyl-tRNA + L-Glutamate + Orthophosphate + ADP <=> L-Glutamyl-tRNA(Gln) + L-Glutamine + ATP + H2O (R03905, EC 6.3.5.7). Catalysed by aspartyl-tRNA(Asn)/glutamyl-tRNA(Gln) amidotransferase subunit A: MARGE09_P1850; aspartyl-tRNA(Asn)/glutamyl-tRNA(Gln) amidotransferase subunit B: MARGE09_P1849; aspartyl-tRNA(Asn)/glutamyl-tRNA(Gln) amidotransferase subunit C: MARGE09_P1851.
* Glycine => Glycyl-tRNA(Gly). ATP + Glycine + tRNA(Gly) <=> AMP + Diphosphate + Glycyl-tRNA(Gly) (R03654, EC 6.1.1.14). Catalysed by glycyl-tRNA synthetase alpha chain: MARGE09_P0020; glycyl-tRNA synthetase beta chain: MARGE09_P0019.
* L-Histidine => L-Histidyl-tRNA(His). ATP + L-Histidine + tRNA(His) <=> AMP + Diphosphate + L-Histidyl-tRNA(His) (R03655, EC 6.1.1.21). Catalysed by histidyl-tRNA synthetase: MARGE09_P2289.
* L-Isoleucine => L-Isoleucyl-tRNA(Ile). ATP + L-Isoleucine + tRNA(Ile) <=> AMP + Diphosphate + L-Isoleucyl-tRNA(Ile) (R03656, EC 6.1.1.5). Catalysed by isoleucyl-tRNA synthetase: MARGE09_P0562, MARGE09_P0752.
* L-Leucine => L-Leucyl-tRNA. ATP + L-Leucine + tRNA(Leu) <=> AMP + Diphosphate + L-Leucyl-tRNA (R03657, EC 6.1.1.4). Catalysed by leucyl-tRNA synthetase: MARGE09_P1371.
* L-Lysine => L-Lysyl-tRNA. ATP + L-Lysine + tRNA(Lys) <=> AMP + Diphosphate + L-Lysyl-tRNA (R03658, EC 6.1.1.6). Catalysed by lysyl-tRNA synthetase, class II: MARGE09_P0597.
* L-Methionine => L-Methionyl-tRNA. ATP + L-Methionine + tRNA(Met) <=> AMP + Diphosphate + L-Methionyl-tRNA (R03659, EC 6.1.1.10). Catalysed by methionyl-tRNA synthetase: MARGE09_P2197.
* L-Methionyl-tRNA + 10-Formyltetrahydrofolate <=> Tetrahydrofolate + N-Formylmethionyl-tRNA (R03940, EC 2.1.2.9). Catalysed by methionyl-tRNA formyltransferase: MARGE09_P3884.
* L-Phenylalanine => L-Phenylalanyl-tRNA(Phe). ATP + L-Phenylalanine + tRNA(Phe) <=> AMP + Diphosphate + L-Phenylalanyl-tRNA(Phe) (R03660, EC 6.1.1.20). Catalysed by phenylalanyl-tRNA synthetase alpha chain: MARGE09_P3651; phenylalanyl-tRNA synthetase beta chain: MARGE09_P3650.
* L-Proline => L-Prolyl-tRNA(Pro). ATP + L-Proline + tRNA(Pro) <=> AMP + Diphosphate + L-Prolyl-tRNA(Pro) (R03661, EC 6.1.1.15). Catalysed by prolyl-tRNA synthetase: MARGE09_P3018.
* L-Serine => L-Seryl-tRNA(Ser). ATP + L-Serine + tRNA(Ser) <=> AMP + Diphosphate + L-Seryl-tRNA(Ser) (R03662, EC 6.1.1.11). Catalysed by seryl-tRNA synthetase: MARGE09_P2733.
* L-Threonine => L-Threonyl-tRNA(Thr). ATP + L-Threonine + tRNA(Thr) <=> AMP + Diphosphate + L-Threonyl-tRNA(Thr) (R03663, EC 6.1.1.3). Catalysed by threonyl-tRNA synthetase: MARGE09_P3655.
* L-Tryptophan => L-Tryptophanyl-tRNA(Trp). ATP + L-Tryptophan + tRNA(Trp) <=> AMP + Diphosphate + L-Tryptophanyl-tRNA(Trp) (R03664, EC 6.1.1.2). Catalysed by tryptophanyl-tRNA synthetase: MARGE09_P2703.
* L-Valine => L-Valyl-tRNA(Val). ATP + L-Valine + tRNA(Val) <=> AMP + Diphosphate + L-Valyl-tRNA(Val) (R03665, EC 6.1.1.9). Catalysed by valyl-tRNA synthetase: MARGE09_P3790.
* L-Aspartate => L-Aspartyl-tRNA(Asp). tRNA(Asp) + L-Aspartate + ATP <=> L-Aspartyl-tRNA(Asp) + Diphosphate + AMP (R05577, EC 6.1.1.12). Catalysed by aspartyl-tRNA synthetase: MARGE09_P3015.
* L-Glutamate => L-Glutamyl-tRNA(Glu). tRNA(Glu) + L-Glutamate + ATP <=> L-Glutamyl-tRNA(Glu) + Diphosphate + AMP (R05578, EC 6.1.1.17). Catalysed by glutamyl-tRNA synthetase: MARGE09_P2989.
* L-Serine => L-Seryl-tRNA(Sec). ATP + L-Serine + tRNA(Sec) <=> AMP + Diphosphate + L-Seryl-tRNA(Sec) (R08218, EC 6.1.1.11). Catalysed by seryl-tRNA synthetase: MARGE09_P2733.

Other genes on the map:
* MARGE09_T06: tRNA-Trp [K14235]
* MARGE09_T03: tRNA-Tyr [K14236]
